Peptidyl-diphthamide biosynthesis in Thermococcus barophilus MP

Class: Protein modification. Proteins placed by automatic annotation (unreviewed entries).

Member: diphthine synthase (EC 2.1.1.98). Genes: dphB (TERMP_01321, F0LHG9)
  2-[(3S)-amino-3-carboxypropyl]-L-histidyl-[translation elongation factor 2] + 3 S-adenosyl-L-methionine = diphthine-[translation elongation factor 2] + 3 S-adenosyl-L-homocysteine + 3 H(+) [RHEA:36415]
Member: 2-(3-amino-3-carboxypropyl)histidine synthase (EC 2.5.1.108). Genes: TERMP_01729 (F0LJR2)
  L-histidyl-[translation elongation factor 2] + S-adenosyl-L-methionine = 2-[(3S)-amino-3-carboxypropyl]-L-histidyl-[translation elongation factor 2] + S-methyl-5'-thioadenosine + H(+) [RHEA:36783]
